# Nucleotide metabolism > purines > ribonucleotide (RN) anabolism > glycinamide RN transformylase

Organism: Chlamydomonas reinhardtii
Source: MapMan bin assignment (PLAZA 5.0)

Genes assigned to this bin (1):
- CHLRE_12g550700v5 (uncharacterized protein)

Identifier: 6.1.1.3
Parent bin: Nucleotide metabolism > purines > ribonucleotide (RN) anabolism
